Lipopolysaccharide biosynthesis in Pedobacter kyonggii

Class: Bacterial outer membrane biogenesis. Proteins placed by automatic annotation (unreviewed entries).

Member: 3-deoxy-8-phosphooctulonate synthase (EC 2.5.1.55). Genes: EYS08_21090 (A0A4Q9H8C6)
  D-arabinose 5-phosphate + phosphoenolpyruvate + H2O = 3-deoxy-alpha-D-manno-2-octulosonate-8-phosphate + phosphate [RHEA:14053]
